Ubiquinone biosynthesis in Bacillus methanolicus PB1

Class: Cofactor biosynthesis. Proteins placed by automatic annotation (unreviewed entries).

Other members. Genes: PB1_07587 (I3E134)
